Organism: Magnolia biondii
Source: MapMan bin assignment (PLAZA 5.0)

Catalytic component DPMS1 (2):
MBI08_g37091_MAGBIO, MBI08_g41353_MAGBIO

Membrane-anchor component DPMS3 (1):
MBI04_g03342_MAGBIO

MapMan bin: Protein modification > glycosylation > N-linked glycosylation > DPMS dolichol-phosphate-mannose synthase complex
Identifier: 18.1.1.2
Parent bin: Protein modification > glycosylation > N-linked glycosylation
Child terms with annotated genes: Protein modification > glycosylation > N-linked glycosylation > DPMS dolichol-phosphate-mannose synthase complex > catalytic component DPMS1 (2); Protein modification > glycosylation > N-linked glycosylation > DPMS dolichol-phosphate-mannose synthase complex > membrane-anchor component DPMS3 (1)
